MapMan bin: Photosynthesis > calvin cycle > ribulose-1,5-bisphosphat carboxylase/oxygenase (RuBisCo) activity > RuBisCo assembly > assembly factor (RAF2)
Species: Daucus carota
Database: MapMan bin assignment (PLAZA 5.0)
Identifier: 1.2.1.2.6
Parent bin: Photosynthesis > calvin cycle > ribulose-1,5-bisphosphat carboxylase/oxygenase (RuBisCo) activity > RuBisCo assembly

Genes assigned to this bin (1):
- DCAR_018067
